G1 phase

Organism: Selaginella moellendorffii
Source: Plant Reactome R-SMO-9640760

Inferred computationally, by protein orthology, from the curated rice pathway; names of forms and residue numbers follow that pathway's proteins.

Parent pathway: Mitosis

Steps (the source gives no order; links and order are inferred where one step's product is used by another):

Step 1: Activation of CDK-activating kinase
Inputs: Homologues of CAK + Homologues of CycH-1
Outputs: CAK:CycH-1
Compartment: nucleoplasm
Where:
  Homologues of CAK = any of LOC9658359, LOC9653810
  Homologues of CycH-1 = any of LOC9656490, CYCH-2
  CAK:CycH-1 = complex of Homologues of CAK, Homologues of CycH-1
Next: step 3

Step 2: Formation of partially active CDKA:CycD complex
Inputs: Homologues of CDKA-2 + Homologues of CycD4-1
Outputs: CDKA:CycD
Compartment: nucleoplasm
Where:
  Homologues of CDKA-2 = any of CDKA-1
  Homologues of CycD4-1 = any of CYCD2-2, LOC9661282, LOC9657973, CYCD1-2, CYCD1-1, CYCD2-1
  CDKA:CycD = complex of Homologues of CDKA-2, Homologues of CycD4-1
Next: step 3, step 4

Step 3: Formation of active Phospho-CDKA:CycD complex
Inputs: CDKA:CycD + ATP
Outputs: Phospho-CDKA:CycD + ADP
Compartment: nucleoplasm
Catalysed by: CAK:CycH-1, cyclin-dependent protein serine/threonine kinase activity (EC 2.7.11.22)
Where:
  Phospho-CDKA:CycD = complex of Homologues of CycD4-1, Homologues of Phospho-CDKA-2
  Homologues of Phospho-CDKA-2 = any of phospho-SELMODRAFT_139306 (CDKA-1), phospho-SELMODRAFT_271676 (CDKA-1)
  phospho-SELMODRAFT_139306 (CDKA-1): with phosphorylated residue
  phospho-SELMODRAFT_271676 (CDKA-1): with phosphorylated residue

Step 4: Inactivation of CDKA:CycD complex by binding of CDK inhibitors
Inputs: Homologues of KRP4 + CDKA:CycD
Outputs: CDKA:CycD:KRP
Compartment: nucleoplasm
Where:
  Homologues of KRP4 = any of LOC9653608, LOC9657695
  CDKA:CycD:KRP = complex of Homologues of KRP4, CDKA:CycD

Members (13): CDKA-1, CYCD1-1, CYCD1-2, CYCD2-1, CYCD2-2, CYCH-2, LOC9653608, LOC9653810, LOC9656490, LOC9657695, LOC9657973, LOC9658359, LOC9661282